Organism: Monodelphis domestica
Source: TargetScanHuman 8.0
Method: default predictions from seed matches in 3' UTRs; a lower score predicts stronger repression; sites lie in this species' sequence aligned to the human 3' UTR, and genes are matched by the human symbol

Cumulative weighted context++ score -0.4 or lower (52):
- ANKRD54 (ankyrin repeat domain 54)
- ARID4B (AT-rich interaction domain 4B)
- BARX2 (BARX homeobox 2)
- BTG1 (BTG anti-proliferation factor 1)
- CALM1 (calmodulin 1)
- CAMK2N1 (calcium/calmodulin dependent protein kinase II inhibitor 1)
- CCNI (cyclin I)
- CLIP4 (CAP-Gly domain containing linker protein family member 4)
- DCAF12 (DDB1 and CUL4 associated factor 12)
- DCAF6 (DDB1 and CUL4 associated factor 6)
- DCK (deoxycytidine kinase)
- EDNRB (endothelin receptor type B)
- EFEMP1 (EGF-like fibulin extracellular matrix protein 1)
- FGF16 (fibroblast growth factor 16)
- GPM6A (glycoprotein M6A)
- GPR6 (G protein-coupled receptor 6)
- HS3ST4 (heparan sulfate-glucosamine 3-sulfotransferase 4)
- IKZF2 (IKAROS family zinc finger 2)
- IRF2 (interferon regulatory factor 2)
- JPT1 (Jupiter microtubule associated homolog 1)
- KCNB1 (potassium voltage-gated channel subfamily B member 1)
- KDM1B (lysine demethylase 1B)
- LATS2 (large tumor suppressor kinase 2)
- LCOR
- LEFTY1
- LHX6 (LIM homeobox 6)
- LIF (LIF interleukin 6 family cytokine)
- LIN52 (lin-52 DREAM MuvB core complex component)
- LYRM2 (LYR motif containing 2)
- MAP3K2 (mitogen-activated protein kinase kinase kinase 2)
- MARCHF5 (membrane associated ring-CH-type finger 5)
- MARCHF8 (membrane associated ring-CH-type finger 8)
- NCOA7 (nuclear receptor coactivator 7)
- NFIB (nuclear factor I B)
- POU6F1 (POU class 6 homeobox 1)
- PRRG1 (proline rich and Gla domain 1)
- PRSS23 (serine protease 23)
- RAB22A (RAB22A, member RAS oncogene family)
- RCAN3 (regulator of calcineurin 3)
- RSBN1 (round spermatid basic protein 1)
- ST3GAL1 (ST3 beta-galactoside alpha-2,3-sialyltransferase 1)
- SYNC (syncoilin, intermediate filament protein)
- TFAP4 (transcription factor AP-4)
- TIMM17A (translocase of inner mitochondrial membrane 17A)
- TMEM25 (transmembrane protein 25)
- TRPV6 (transient receptor potential cation channel subfamily V member 6)
- UBE2W (ubiquitin conjugating enzyme E2 W)
- VSX1 (visual system homeobox 1)
- WDR1 (WD repeat domain 1)
- WDR37 (WD repeat domain 37)
- WNT9B (Wnt family member 9B)
- ZNF367 (zinc finger protein 367)

Score from -0.4 to -0.2 (210):
ABHD3, AKTIP, ALX4, AMER2, ANKRD50, ARHGEF12, ARHGEF18, ARHGEF3, ARID4A, ARL4C, ASXL2, ASXL3, ATXN1, BAMBI, BCL11B, BHLHE41, C11orf30, C19orf43, CADM2, CCND1, CCND2, CDC14A, CDC23, CDC40, CDK19,
CELF2, CHAF1A, CHRM2, CIRBP, CLOCK, CNOT6, CREBRF, CRIM1, CRTC2, CXCL14, CYB561D1, CYP26B1, DCUN1D1, DENND5B, DERL2, DLGAP2, DNAJA2, DPP8, DYNLL1, E2F5, E2F7, ECT2, EGLN1, ELAVL2, ELK4,
ERI1, EZH1, F3, FAM222B, FBXO11, FBXO9, FEM1C, FGD4, FGD5, FGF10, FILIP1L, FOXJ3, FOXL2, FRMD4A, FSD1L, GALNT3, GLIS3, GPC6, GUCY1A1, HBP1, HECTD2, HIF1AN, HLF, HMBOX1, IPO7,
IQSEC1, IRX4, ISM1, ITGB8, ITPRIPL2, KAT2B, KIF26B, KLF13, KMT2A, LOC100021905, LOC100023014, MARCHF11, MED12L, MEF2C, MINK1, MKNK2, MKRN1, MSL1, MTF1, MTHFSD, MYBL1, MYT1L, NELL2, NEUROD1, NFATC1,
NFIA, NHLH2, NPAS3, NR2C2, NR2F2, NR4A2, NR4A3, NTN4, ONECUT1, PAFAH1B2, PAK2, PARP6, PARP8, PAX5, PBX3, PCDH7, PDCD1LG2, PDIK1L, PFN2, PHLPP2, PIP4K2A, PKD2, PLEKHM1, POLK, POLR3G,
PPP3R1, PPP3R2, PPP6C, PRDM4, PRMT6, PRR16, PRRX1, RAB5C, RALGDS, RBBP7, RDX, REEP3, REST, RETREG3, RGMA, RGMB, RNF38, RNF6, RP4-559A3.7, RRAGD, RRM1, RSBN1L, RTN1, RUNX2, SAMD12,
SEPHS1, SERP1, SIK1, SKOR1, SLAIN1, SLAIN2, SLC16A6, SLC16A9, SLC22A23, SLITRK3, SMAD2, SMNDC1, SNTG1, SNX8, SOWAHC, SPOP, SRCIN1, SYDE1, TBCEL, TET1, TGFBR2, TIMP3, TMEM100, TMEM170B, TMEM64,
TMUB2, TNKS2, TNS1, TOGARAM1, TOX, TOX3, TPK1, TRIM44, TRIM8, TRIP11, TRPM3, TSHZ2, TSHZ3, TUSC2, TXNIP, UHRF2, UNC79, UNC80, UNK, UNKL, USP46, WDR20, WDR26, WFS1, YOD1,
YTHDF3, ZBTB11, ZBTB33, ZBTB41, ZBTB43, ZBTB7A, ZC3H12C, ZFPM2, ZNF148, ZNF800

Score weaker than -0.2, or not scored (300):
A1CF, ABCA1, ACBD5, ACSBG1, ADRB1, AEBP2, AGPS, AHNAK, ANK1, ANKRD13B, ANKRD17, ANKRD33B, APBB2, APP, ARHGAP31, ARHGEF17, ARHGEF7, ARID5B, ARIH1, ARMC8, ARNT2, ARX, ASAP1, ASH1L, ATG7,
ATP2B2, ATXN7L1, AZGP1, BAHD1, BCAT1, BCL2L11, BICC1, BNC2, BNIP3L, BRMS1L, BTBD7, C10orf12, C20orf112, C7orf55-LUC7L2, CAMSAP1, CCDC88A, CCNJ, CDC25A, CDH20, CECR2, CERS6, CFL2, CNKSR3, CNNM3, CPEB1,
CPEB2, CPEB3, CPEB4, CSNK1A1, CUL3, CUX2, CYFIP2, DCAF5, DDX6, DGKE, DHX30, DUSP2, DYNC1LI2, DYRK2, EFNB2, EIF5B, ENAH, EPC2, EPHA7, ERBB4, ESRP1, FAM102A, FAM13C, FAM168B, FAT4,
FGF9, FNDC3A, FOXF2, FOXK2, FOXP1, FRMD4B, FSTL5, FZD3, GATAD2B, GIGYF1, GINS4, GNPTG, GOLGA1, GPR137C, GRIN2A, HCFC2, HHIP, HIC2, HIPK3, HOOK3, HOXB3, IGF2BP1, ING1, INHBA, INHBB,
INO80, INTS6, IRF2BP2, ISM2, ITFG1, JAZF1, JOSD1, KAT6A, KCNA1, KCND2, KDM2A, KIF3B, KIRREL1, KLF3, KLHL15, KLHL28, KMT5B, LAMA3, LEF1, LHX8, LMX1A, LOC100015440, LOC100015674, LOC100016010, LOC100016409,
LOC100016606, LOC100024209, LOC100032876, LUC7L2, MAP1B, MAP3K1, MAPRE2, MARK1, MBNL1, MBNL2, MBNL3, MCL1, MEF2A, MEX3A, MFAP3L, MIER3, MITF, MLLT10, MLLT6, MNT, MOSPD2, MTMR3, MTMR4, MTUS1, MXI1,
NAA35, NAPEPLD, NAV1, NCOA3, NFYA, NKX3-2, NOL7, NPAT, NR2C1, NR2E1, NRCAM, NUDT3, NUFIP2, OPCML, OSBP2, OSTM1, OTUD7B, OXR1, PAFAH1B1, PALLD, PAN3, PANK3, PAQR3, PDCD4, PDK3,
PDLIM5, PFKP, PHC3, PHF2, PHF6, PHYHIPL, PKN2, PLAG1, PLAGL2, PLXNC1, POU2F1, PRDM16, PROX1, PSD3, PTPN4, PTPRD, PURB, QSER1, QTMAN, RAB11FIP1, RAB21, RAB8A, RAD23B, RAI14, RAPGEF2,
RAPGEFL1, RASA2, RASGEF1A, RB1CC1, RBBP6, RGS17, RIMKLA, RND3, RNF216, ROBO2, ROCK2, RORA, RPS6KA1, RPS6KA2, RPS6KA3, RPS6KA5, RPS6KA6, RSF1, RSRC2, RUBCN, RUNX1, SCEL, SCRT2, SEC16A, SERAC1,
SETBP1, SH3PXD2A, SHC4, SHF, SIPA1L3, SKIDA1, SLC17A6, SLC33A1, SLC40A1, SNTB2, SNX9, SP3, SP9, SPOPL, SRI, SS18L1, SSX2IP, STOX2, SUCO, SYT14, TAGAP, TANC2, TARDBP, TBC1D20, TESK2,
TET2, TET3, TLX1, TMCC1, TMEM233, TMEM260, TNRC18, TNRC6C, TP53INP1, TP53INP2, TP73, TPD52, TRIM36, TRPS1, TUBGCP6, UBE2B, UBE2Q2, UBE2R2, UBE3A, UBN1, UBR3, USP24, USP42, USP53, UVRAG,
VEGFA, VLDLR, WEE1, WIPF2, WNT8B, YPEL2, ZBTB18, ZBTB20, ZBTB44, ZBTB47, ZC3H6, ZCCHC14, ZCCHC24, ZDHHC14, ZDHHC9, ZFHX4, ZFPM1, ZMYND11, ZNF236, ZNF362, ZNF507, ZNF697, ZNF827, ZNFX1, ZRANB1

microRNA family: miR-302 (seed AAGUGCU)
Members: mdo-miR-302a UAAGUGCUUCCAUGUUUUAG; mdo-miR-302b UAAGUGCUUCCAUGUUUUGG; mdo-miR-302c UAAGUGCUUCCAUGUUUCAGU; mdo-miR-302d UAAGUGCUUCCAUGUUUGAGU
